A KEGG organism pathway
Organism: Rothia dentocariosa (Prokaryotes > Bacteria > Actinomycetota > Rothia)
Projected from a reference pathway through KEGG orthologs, so not all of it need apply to this organism.

Reaction sequence 1 (genes listed for only part of it)
1) D-Glyceraldehyde 3-phosphate + Pyruvate <=> 1-Deoxy-D-xylulose 5-phosphate. Pyruvate + D-Glyceraldehyde 3-phosphate <=> 1-Deoxy-D-xylulose 5-phosphate + CO2 (R05636, EC 2.2.1.7). Catalysed by 1-deoxy-D-xylulose-5-phosphate synthase: dxs (HMPREF0733_11775).
2) 1-Deoxy-D-xylulose 5-phosphate => 2-C-Methyl-D-erythritol 4-phosphate. 2-C-Methyl-D-erythritol 4-phosphate + NADP+ <=> 1-Deoxy-D-xylulose 5-phosphate + NADPH + H+ (R05688, EC 1.1.1.267). Catalysed by 1-deoxy-D-xylulose-5-phosphate reductoisomerase: dxr (HMPREF0733_11540).
3) 2-C-Methyl-D-erythritol 4-phosphate => 4-(Cytidine 5'-diphospho)-2-C-methyl-D-erythritol. 2-C-Methyl-D-erythritol 4-phosphate + CTP <=> 4-(Cytidine 5'-diphospho)-2-C-methyl-D-erythritol + Diphosphate (R05633, EC 2.7.7.60). Catalysed by 2-C-methyl-D-erythritol 4-phosphate cytidylyltransferase: ispD (HMPREF0733_11267).
4) 4-(Cytidine 5'-diphospho)-2-C-methyl-D-erythritol => 2-Phospho-4-(cytidine 5'-diphospho)-2-C-methyl-D-erythritol. 4-(Cytidine 5'-diphospho)-2-C-methyl-D-erythritol + ATP <=> 2-Phospho-4-(cytidine 5'-diphospho)-2-C-methyl-D-erythritol + ADP (R05634, EC 2.7.1.148). Catalysed by 4-diphosphocytidyl-2-C-methyl-D-erythritol kinase: HMPREF0733_11408.
5) 2-Phospho-4-(cytidine 5'-diphospho)-2-C-methyl-D-erythritol => 2-C-Methyl-D-erythritol 2,4-cyclodiphosphate. 2-Phospho-4-(cytidine 5'-diphospho)-2-C-methyl-D-erythritol <=> 2-C-Methyl-D-erythritol 2,4-cyclodiphosphate + CMP (R05637, EC 4.6.1.12). Catalysed by 2-C-methyl-D-erythritol 2,4-cyclodiphosphate synthase: ispF (HMPREF0733_11268).
6) 2-C-Methyl-D-erythritol 2,4-cyclodiphosphate => 1-Hydroxy-2-methyl-2-butenyl 4-diphosphate. 2-C-Methyl-D-erythritol 2,4-cyclodiphosphate + 2 Reduced ferredoxin <=> 1-Hydroxy-2-methyl-2-butenyl 4-diphosphate + H2O + 2 Oxidized ferredoxin (R08689, EC 1.17.7.1). Catalysed by (E)-4-hydroxy-3-methylbut-2-enyl-diphosphate synthase: ispG (HMPREF0733_11542). Alternatively: 1-Hydroxy-2-methyl-2-butenyl 4-diphosphate + H2O + Oxidized flavodoxin <=> 2-C-Methyl-D-erythritol 2,4-cyclodiphosphate + Reduced flavodoxin (R10859, EC 1.17.7.3). Catalysed by (E)-4-hydroxy-3-methylbut-2-enyl-diphosphate synthase: ispG.
7) 1-Hydroxy-2-methyl-2-butenyl 4-diphosphate => Isopentenyl diphosphate. 1-Hydroxy-2-methyl-2-butenyl 4-diphosphate + 2 Reduced ferredoxin + 2 H+ <=> Isopentenyl diphosphate + 2 Oxidized ferredoxin + H2O (R05884, EC 1.17.7.4). Catalysed by 4-hydroxy-3-methylbut-2-en-1-yl diphosphate reductase: ispH (HMPREF0733_10200).
8) Isopentenyl diphosphate <=> Dimethylallyl diphosphate. Reaction R01123. No gene is listed for this step.

Reaction sequence 2
1) Dimethylallyl diphosphate + Isopentenyl diphosphate => Geranyl diphosphate. Dimethylallyl diphosphate + Isopentenyl diphosphate <=> Diphosphate + Geranyl diphosphate (R01658, EC 2.5.1.1). Catalysed by geranylgeranyl diphosphate synthase, type I: HMPREF0733_11659.
2) Geranyl diphosphate + Isopentenyl diphosphate => trans,trans-Farnesyl diphosphate. Geranyl diphosphate + Isopentenyl diphosphate <=> Diphosphate + trans,trans-Farnesyl diphosphate (R02003, EC 2.5.1.10). Catalysed by geranylgeranyl diphosphate synthase, type I: HMPREF0733_11659.
3) trans,trans-Farnesyl diphosphate + Isopentenyl diphosphate => Geranylgeranyl diphosphate. trans,trans-Farnesyl diphosphate + Isopentenyl diphosphate <=> Diphosphate + Geranylgeranyl diphosphate (R02061, EC 2.5.1.29). Catalysed by geranylgeranyl diphosphate synthase, type I: HMPREF0733_11659.

Further reactions
  Geranyl diphosphate + Isopentenyl diphosphate => 2-cis,6-trans-Farnesyl diphosphate. Geranyl diphosphate + Isopentenyl diphosphate <=> 2-cis,6-trans-Farnesyl diphosphate + Diphosphate (R08528, EC 2.5.1.68). Catalysed by short-chain Z-isoprenyl diphosphate synthase: HMPREF0733_11386.
  1-Hydroxy-2-methyl-2-butenyl 4-diphosphate => Dimethylallyl diphosphate. Dimethylallyl diphosphate + 2 Oxidized ferredoxin + H2O <=> 1-Hydroxy-2-methyl-2-butenyl 4-diphosphate + 2 Reduced ferredoxin + 2 H+ (R08210, EC 1.17.7.4). Catalysed by 4-hydroxy-3-methylbut-2-en-1-yl diphosphate reductase: ispH.
  trans,trans-Farnesyl diphosphate => di-trans,poly-cis-Undecaprenyl diphosphate. trans,trans-Farnesyl diphosphate + 8 Isopentenyl diphosphate <=> di-trans,poly-cis-Undecaprenyl diphosphate + 8 Diphosphate (R06447, EC 2.5.1.31). Catalysed by undecaprenyl diphosphate synthase: uppS (HMPREF0733_11919).

Name of this pathway: Terpenoid backbone biosynthesis - Rothia dentocariosa
KEGG pathway rdn00900
Class: Metabolism > Metabolism of terpenoids and polyketides

Terpenoids, also known as isoprenoids, are a large class of natural products consisting of isoprene (C5) units. There are two biosynthetic pathways, the mevalonate pathway and the non-mevalonate pathway or the MEP/DOXP pathway, for the terpenoid building blocks: isopentenyl diphosphate (IPP) and dimethylallyl diphosphate (DMAPP). The action of prenyltransferases then generates higher-order building blocks: geranyl diphosphate (GPP), farsenyl diphosphate (FPP), and geranylgeranyl diphosphate (GGPP), which are the precursors of monoterpenoids (C10), sesquiterpenoids (C15), and diterpenoids (C20), respectively. Condensation of these building blocks gives rise to the precursors of sterols (C30) and carotenoids (C40). The MEP/DOXP pathway is absent in higher animals and fungi, but in green plants the MEP/DOXP and mevalonate pathways co-exist in separate cellular compartments. The MEP/DOXP pathway, operating in the plastids, is responsible for the formation of essential oil monoterpenes and linalyl acetate, some sesquiterpenes, diterpenes, and carotenoids and phytol. The mevalonate pathway, operating in the cytosol, gives rise to triterpenes, sterols, and most sesquiterpenes.
